MapMan bin: RNA biosynthesis > RNA polymerase II-dependent transcription > transcription co-activation > TFIId complex > component TAF4
Species: Lactuca sativa
Database: MapMan bin assignment (PLAZA 5.0)
Identifier: 15.3.4.2.4
Parent bin: RNA biosynthesis > RNA polymerase II-dependent transcription > transcription co-activation > TFIId complex

Genes assigned to this bin (1):
- Lsat_1_v5_gn_4_130920
